Pentose and glucuronate interconversions - Geodermatophilus obscurus
KEGG pathway gob00040
Organism: Geodermatophilus obscurus (Prokaryotes > Bacteria > Actinomycetota > Geodermatophilus)
Genes are placed on KEGG's reference pathway by orthology. The organism may not use every step.
Class: Metabolism > Carbohydrate metabolism

Reactions
  UDP-glucose <=> UDP-glucuronate. UDP-glucose + H2O + 2 NAD+ <=> UDP-glucuronate + 2 NADH + 2 H+ (R00286, EC 1.1.1.22). Catalysed by UDPglucose 6-dehydrogenase: Gobs_0421, Gobs_0912.
  Xylitol <=> D-Xylulose. Xylitol + NAD+ <=> D-Xylulose + NADH + H+ (R01896, EC 1.1.1.14). Catalysed by L-iditol 2-dehydrogenase: Gobs_2793.
  D-Xylulose <=> D-Xylulose 5-phosphate. ATP + D-Xylulose <=> ADP + D-Xylulose 5-phosphate (R01639, EC 2.7.1.17). Catalysed by xylulokinase: Gobs_2984, Gobs_4202.
  D-Glucose 1-phosphate => UDP-glucose. UTP + D-Glucose 1-phosphate <=> Diphosphate + UDP-glucose (R00289, EC 2.7.7.9). Catalysed by UTP--glucose-1-phosphate uridylyltransferase: Gobs_0884.
  2-Dehydro-3-deoxy-D-xylonate => 2,5-Dioxopentanoate. 2-Dehydro-3-deoxy-D-xylonate <=> 2,5-Dioxopentanoate + H2O (R09186, EC 4.2.1.141). Catalysed by 2-dehydro-3-deoxy-D-arabinonate dehydratase: Gobs_0128.
  D-Xylose <=> D-Xylulose (R01432, EC 5.3.1.5). Catalysed by xylose isomerase: Gobs_2985.
  Xylitol => D-Xylose. Xylitol + Oxygen <=> D-Xylose + Hydrogen peroxide (R07152, EC 1.1.3.41). Catalysed by alditol oxidase: Gobs_2565.
  D-Ribulose 5-phosphate <=> D-Xylulose 5-phosphate (R01529, EC 5.1.3.1). Catalysed by ribulose-phosphate 3-epimerase: Gobs_3114.
  L-Arabinose <=> L-Ribulose (R01761, EC 5.3.1.4). Catalysed by L-arabinose isomerase: Gobs_0244.
  L-Ribulose 5-phosphate <=> D-Xylulose 5-phosphate (R05850, EC 5.1.3.4). Catalysed by L-ribulose-5-phosphate 4-epimerase: Gobs_0243.
